Pathway: Amino sugar and nucleotide sugar metabolism - Microbacterium suwonense
KEGG pathway msuw00520
Organism: Microbacterium suwonense (Prokaryotes > Bacteria > Actinomycetota > Microbacterium)
Derived from the reference map by orthology, which does not show that the pathway is active here.
Class: Metabolism > Glycan biosynthesis and metabolism

## UDP-MurNAc biosynthesis, Fru-6P => UDP-MurNAc (module M00995, complete in this genome)
1) D-Fructose 6-phosphate => D-Glucosamine 6-phosphate. L-Glutamine + D-Fructose 6-phosphate <=> L-Glutamate + D-Glucosamine 6-phosphate (R00768, EC 2.6.1.16). Catalysed by glutamine---fructose-6-phosphate transaminase (isomerizing): glmS (GCM10025863_17780).
2) D-Glucosamine 6-phosphate <=> alpha-D-Glucosamine 1-phosphate. alpha-D-Glucosamine 1-phosphate <=> D-Glucosamine 6-phosphate (R02060, EC 5.4.2.10). Catalysed by phosphoglucosamine mutase: glmM (GCM10025863_18760).
3) alpha-D-Glucosamine 1-phosphate => N-Acetyl-alpha-D-glucosamine 1-phosphate. Acetyl-CoA + alpha-D-Glucosamine 1-phosphate <=> CoA + N-Acetyl-alpha-D-glucosamine 1-phosphate (R05332, EC 2.3.1.157). Catalysed by bifunctional UDP-N-acetylglucosamine pyrophosphorylase / glucosamine-1-phosphate N-acetyltransferase: glmU (GCM10025863_03130).
4) N-Acetyl-alpha-D-glucosamine 1-phosphate => UDP-N-acetyl-alpha-D-glucosamine. UTP + N-Acetyl-alpha-D-glucosamine 1-phosphate <=> Diphosphate + UDP-N-acetyl-alpha-D-glucosamine (R00416, EC 2.7.7.23). Catalysed by bifunctional UDP-N-acetylglucosamine pyrophosphorylase / glucosamine-1-phosphate N-acetyltransferase: glmU.
5) UDP-N-acetyl-alpha-D-glucosamine => UDP-N-acetyl-3-(1-carboxyvinyl)-D-glucosamine. Phosphoenolpyruvate + UDP-N-acetyl-alpha-D-glucosamine <=> UDP-N-acetyl-3-(1-carboxyvinyl)-D-glucosamine + Orthophosphate (R00660, EC 2.5.1.7). Catalysed by UDP-N-acetylglucosamine 1-carboxyvinyltransferase: GCM10025863_10850.
6) UDP-N-acetyl-3-(1-carboxyvinyl)-D-glucosamine => UDP-N-acetylmuramate. UDP-N-acetylmuramate + NAD+ <=> UDP-N-acetyl-3-(1-carboxyvinyl)-D-glucosamine + NADH + H+ (R03191, EC 1.3.1.98). Catalysed by UDP-N-acetylmuramate dehydrogenase: murB (GCM10025863_32610). Alternatively: UDP-N-acetylmuramate + NADP+ <=> UDP-N-acetyl-3-(1-carboxyvinyl)-D-glucosamine + NADPH + H+ (R03192, EC 1.3.1.98). Catalysed by UDP-N-acetylmuramate dehydrogenase: murB.

## UDP-Glc biosynthesis, Glc => UDP-Glc (module M00549, complete in this genome)
1) alpha-D-Glucose => alpha-D-Glucose 6-phosphate. ATP + alpha-D-Glucose <=> ADP + alpha-D-Glucose 6-phosphate (R01786, EC 2.7.1.2). Catalysed by glucokinase: GCM10025863_11280, glk (GCM10025863_24480). Alternatively: Polyphosphate + alpha-D-Glucose <=> Polyphosphate + alpha-D-Glucose 6-phosphate (R02189, EC 2.7.1.63). Catalysed by polyphosphate glucokinase: GCM10025863_07700.
2) alpha-D-Glucose 6-phosphate <=> D-Glucose 1-phosphate. D-Glucose 1-phosphate <=> alpha-D-Glucose 6-phosphate (R00959, EC 5.4.2.2). Catalysed by phosphoglucomutase: GCM10025863_30610.
3) D-Glucose 1-phosphate <=> UDP-glucose. UTP + D-Glucose 1-phosphate <=> Diphosphate + UDP-glucose (R00289, EC 2.7.7.9). Catalysed by UTP--glucose-1-phosphate uridylyltransferase: GCM10025863_01810.

## GDP-Man biosynthesis, Fru-6P => GDP-Man (module M01000, complete in this genome)
1) D-Fructose 6-phosphate <=> D-Mannose 6-phosphate. D-Mannose 6-phosphate <=> D-Fructose 6-phosphate (R00772, EC 5.3.1.8). Catalysed by mannose-6-phosphate isomerase: GCM10025863_13790.
2) D-Mannose 6-phosphate <=> D-Mannose 1-phosphate (R01818, EC 5.4.2.8). Catalysed by phosphomannomutase: GCM10025863_03510.
3) D-Mannose 1-phosphate <=> GDP-mannose. GTP + D-Mannose 1-phosphate <=> Diphosphate + GDP-mannose (R00885, EC 2.7.7.13). Catalysed by mannose-1-phosphate guanylyltransferase: GCM10025863_03310.

## UDP-Gal biosynthesis, Gal => UDP-Gal (module M00554, complete in this genome)
1) alpha-D-Galactose => alpha-D-Galactose 1-phosphate. ATP + alpha-D-Galactose <=> ADP + alpha-D-Galactose 1-phosphate (R01092, EC 2.7.1.6). Catalysed by galactokinase: galK (GCM10025863_30380).
2) alpha-D-Galactose 1-phosphate <=> UDP-alpha-D-galactose. UDP-glucose + alpha-D-Galactose 1-phosphate <=> D-Glucose 1-phosphate + UDP-alpha-D-galactose (R00955, EC 2.7.7.12). Catalysed by UDPglucose--hexose-1-phosphate uridylyltransferase: galT (GCM10025863_30400).

## UDP-Galf biosynthesis, UDP-Glc => UDP-Galf (module M01004, complete in this genome)
1) UDP-glucose <=> UDP-alpha-D-galactose (R00291, EC 5.1.3.2). Catalysed by UDP-glucose 4-epimerase: GCM10025863_18250, GCM10025863_18420, GCM10025863_30370.
2) UDP-alpha-D-galactose <=> UDP-alpha-D-galactofuranose (R00505, EC 5.4.99.9). Catalysed by UDP-galactopyranose mutase: GCM10025863_14020.

## Further reactions
N-Acetylmuramic acid 6-phosphate => N-Acetylmuramate. N-Acetylmuramic acid 6-phosphate + H2O <=> N-Acetylmuramate + Orthophosphate (R11785, EC 3.1.3.105). Catalysed by N-acetyl-D-muramate 6-phosphate phosphatase: GCM10025863_29950.
D-Glucosamine 6-phosphate => D-Fructose 6-phosphate. D-Glucosamine 6-phosphate + H2O <=> D-Fructose 6-phosphate + Ammonia (R00765, EC 3.5.99.6). Catalysed by glucosamine-6-phosphate deaminase: nagB (GCM10025863_16790).
Chitin => N-Acetyl-D-glucosamine. Chitin + H2O <=> N-Acetyl-D-glucosamine + Chitin (R01206, EC 3.2.1.14). Catalysed by chitinase: GCM10025863_17710.
N-Acetyl-D-glucosamine 6-phosphate => D-Glucosamine 6-phosphate. N-Acetyl-D-glucosamine 6-phosphate + H2O <=> D-Glucosamine 6-phosphate + Acetate (R02059, EC 3.5.1.25). Catalysed by N-acetylglucosamine-6-phosphate deacetylase: GCM10025863_16730, GCM10025863_16740.
Chitin => Chitobiose. Chitin + H2O <=> Chitobiose + Chitin (R02334, EC 3.2.1.14). Catalysed by chitinase: GCM10025863_17710.
Chitobiose => N-Acetyl-D-glucosamine. Chitobiose + H2O <=> 2 N-Acetyl-D-glucosamine (R00022, EC 3.2.1.52). Catalysed by beta-N-acetylhexosaminidase: GCM10025863_03750, GCM10025863_06340.
N-Acetylmuramic acid 6-phosphate <=> N-Acetyl-D-glucosamine 6-phosphate. (R)-Lactate + N-Acetyl-D-glucosamine 6-phosphate <=> N-Acetylmuramic acid 6-phosphate + H2O (R08555, EC 4.2.1.126). Catalysed by N-acetylmuramic acid 6-phosphate etherase: GCM10025863_03760.
alpha-D-Glucose 6-phosphate <=> beta-D-Fructose 6-phosphate (R02740, EC 5.3.1.9). Catalysed by glucose-6-phosphate isomerase: pgi_1 (GCM10025863_02590), pgi_2 (GCM10025863_06980).
alpha-D-Glucose 6-phosphate <=> D-Fructose 6-phosphate (R13199, EC 5.3.1.9). Catalysed by glucose-6-phosphate isomerase: pgi_1, pgi_2.
D-Glucose 1-phosphate <=> ADP-glucose. ATP + D-Glucose 1-phosphate <=> Diphosphate + ADP-glucose (R00948, EC 2.7.7.27). Catalysed by glucose-1-phosphate adenylyltransferase: glgC (GCM10025863_07300).
UDP-L-arabinose <=> UDP-L-arabinofuranose (R09009, EC 5.4.99.9). Catalysed by UDP-galactopyranose mutase: GCM10025863_14020.
Arabinan => L-Arabinose. Arabinan + H2O <=> Arabinan + L-Arabinose (R01762, EC 3.2.1.55). Catalysed by alpha-L-arabinofuranosidase: abf2 (GCM10025863_21140), abfA3 (GCM10025863_29530).
GDP-L-fucose <=> GDP-4-dehydro-6-deoxy-D-mannose. GDP-L-fucose + NADP+ <=> GDP-4-dehydro-6-deoxy-D-mannose + NADPH + H+ (R05692, EC 1.1.1.271). Catalysed by GDP-L-fucose synthase: epiA (GCM10025863_18640).
D-Fructose => D-Fructose 6-phosphate. ATP + D-Fructose <=> ADP + D-Fructose 6-phosphate (R00760, EC 2.7.1.4). Catalysed by fructokinase: GCM10025863_19860, GCM10025863_27560, GCM10025863_01470.

## Other genes on the map
wbpO (GCM10025863_18410): nucleotide sugar dehydrogenase [K02474; EC 1.1.1.136, 1.1.1.-]
gmdA (GCM10025863_18630): GDP-mannose 4,6-dehydratase [K01711; EC 4.2.1.47]

## Modules complete in this genome
UDP-Glc biosynthesis, Glc => UDP-Glc (M00549)
UDP-Gal biosynthesis, Gal => UDP-Gal (M00554)
UDP-GlcNAc biosynthesis, prokaryotes, Fru-6P => UDP-GlcNAc (M00909)
UDP-MurNAc biosynthesis, Fru-6P => UDP-MurNAc (M00995)
UDP-Galf biosynthesis, UDP-Glc => UDP-Galf (M01004)
GDP-Man biosynthesis, Fru-6P => GDP-Man (M01000)
